# RNA processing > pre-mRNA splicing > spliceosome-associated non-snRNP MOS4-associated complex (MAC) > associated components > component Prp17

Organism: Solanum lycopersicum
Source: MapMan bin assignment (PLAZA 5.0)

Genes assigned to this bin (1):
- LOC101258325 (uncharacterized LOC101258325)

Identifier: 16.2.5.2.11
Parent bin: RNA processing > pre-mRNA splicing > spliceosome-associated non-snRNP MOS4-associated complex (MAC) > associated components
